A KEGG organism pathway
Organism: Stieleria maiorica (Prokaryotes > Bacteria > Planctomycetota > Stieleria)
The steps and any description are KEGG's general ones. This genome's genes are matched to them by orthology.

## Reaction sequence 1
Step 1: Pyruvate + Thiamin diphosphate => 2-(alpha-Hydroxyethyl)thiamine diphosphate. Pyruvate + Thiamin diphosphate <=> 2-(alpha-Hydroxyethyl)thiamine diphosphate + CO2 (R00014, EC 1.2.4.1). Catalysed by pyruvate dehydrogenase E1 component: aceE_1 (Mal15_18710), aceE_2 (Mal15_33740).
Step 2: 2-(alpha-Hydroxyethyl)thiamine diphosphate + Enzyme N6-(lipoyl)lysine <=> [Dihydrolipoyllysine-residue acetyltransferase] S-acetyldihydrolipoyllysine + Thiamin diphosphate (R03270, EC 1.2.4.1). Catalysed by pyruvate dehydrogenase E1 component: aceE_1, aceE_2.
Step 3: [Dihydrolipoyllysine-residue acetyltransferase] S-acetyldihydrolipoyllysine => Acetyl-CoA + Enzyme N6-(dihydrolipoyl)lysine. Acetyl-CoA + Enzyme N6-(dihydrolipoyl)lysine <=> CoA + [Dihydrolipoyllysine-residue acetyltransferase] S-acetyldihydrolipoyllysine (R02569, EC 2.3.1.12). Catalysed by pyruvate dehydrogenase E2 component (dihydrolipoyllysine-residue acetyltransferase): pdhC_1 (Mal15_33750), pdhC_2 (Mal15_56490).
  Alternative to steps 1-3: Pyruvate => Acetyl-CoA. Pyruvate + CoA + NAD+ <=> Acetyl-CoA + CO2 + NADH + H+ (R00209, EC 1.2.1.104). Catalysed by pyruvate dehydrogenase E1 component: aceE_1, aceE_2; dihydrolipoyl dehydrogenase: lpd_1 (Mal15_51930), lpdA (Mal15_52160); pyruvate dehydrogenase E2 component (dihydrolipoyllysine-residue acetyltransferase): pdhC_1, pdhC_2. Alternatively: 2 Reduced ferredoxin + Acetyl-CoA + CO2 + 2 H+ <=> 2 Oxidized ferredoxin + Pyruvate + CoA (R01196, EC 1.2.7.1). Catalysed by pyruvate-ferredoxin/flavodoxin oxidoreductase: nifJ (Mal15_42790). Alternatively: Pyruvate + CoA + Oxidized flavodoxin <=> Acetyl-CoA + CO2 + Reduced flavodoxin (R10866, EC 1.2.8.1). Catalysed by pyruvate-ferredoxin/flavodoxin oxidoreductase: nifJ.
Step 4: Enzyme N6-(dihydrolipoyl)lysine <=> Enzyme N6-(lipoyl)lysine. Enzyme N6-(dihydrolipoyl)lysine + NAD+ <=> Enzyme N6-(lipoyl)lysine + NADH + H+ (R07618, EC 1.8.1.4). Catalysed by dihydrolipoyl dehydrogenase: lpd_1, lpdA.

## Reaction sequence 2
Step 1: Glycine + Lipoylprotein <=> [Protein]-S8-aminomethyldihydrolipoyllysine + CO2 (R03425, EC 1.4.4.2). Catalysed by glycine cleavage system P protein (glycine dehydrogenase): gcvP (Mal15_04960).
Step 2: [Protein]-S8-aminomethyldihydrolipoyllysine + Tetrahydrofolate <=> Dihydrolipoylprotein + 5,10-Methylenetetrahydrofolate + Ammonia (R04125, EC 2.1.2.10). Catalysed by glycine cleavage system T protein (aminomethyltransferase): gcvT (Mal15_66430).
Step 3: Dihydrolipoylprotein <=> Lipoylprotein. Dihydrolipoylprotein + NAD+ <=> Lipoylprotein + NADH + H+ (R03815, EC 1.8.1.4). Catalysed by dihydrolipoyl dehydrogenase: lpd_1, lpdA.
Step 4: From the substrate of step 2: Glycine + Tetrahydrofolate => Ammonia + 5,10-Methylenetetrahydrofolate. Glycine + Tetrahydrofolate + NAD+ <=> 5,10-Methylenetetrahydrofolate + Ammonia + CO2 + NADH + H+ (R01221, EC 1.4.1.27). Catalysed by glycine cleavage system P protein (glycine dehydrogenase): gcvP; dihydrolipoyl dehydrogenase: lpd_1, lpdA; glycine cleavage system T protein (aminomethyltransferase): gcvT; glycine cleavage system H protein: gcvH_1 (Mal15_39610), gcvH_2 (Mal15_66420).

## Reaction sequence 3 (genes listed for only part of it)
Step 1: Octanoyl-[acp] => [Lipoyl-carrier protein E2]-N6-octanoyl-L-lysine. Reaction R12427. No gene is listed for this step.
Step 2: [Lipoyl-carrier protein E2]-N6-octanoyl-L-lysine => Enzyme N6-(dihydrolipoyl)lysine. [Lipoyl-carrier protein E2]-N6-octanoyl-L-lysine + [Fe-S] cluster scaffold protein carrying a [4Fe-4S]2+ cluster + 2 S-Adenosyl-L-methionine + 2 Reduced [2Fe-2S] ferredoxin + 8 H+ <=> Enzyme N6-(dihydrolipoyl)lysine + [Fe-S] cluster scaffold protein + 2 Hydrogen sulfide + 4 Fe2+ + 2 L-Methionine + 2 5'-Deoxyadenosine + 2 Oxidized [2Fe-2S] ferredoxin (R12423, EC 2.8.1.8). Catalysed by lipoyl synthase: lipA (Mal15_01320).
Step 3: From the substrate of step 1: Octanoyl-[acp] => [Glycine cleavage system H]-N6-octanoyl-L-lysine. Octanoyl-[acp] + Glycine cleavage system H <=> [Glycine cleavage system H]-N6-octanoyl-L-lysine + Acyl-carrier protein (R12428, EC 2.3.1.181). Catalysed by lipoyl(octanoyl) transferase: lipM (Mal15_66410).
Step 4: [Glycine cleavage system H]-N6-octanoyl-L-lysine => Dihydrolipoylprotein. [Glycine cleavage system H]-N6-octanoyl-L-lysine + [Fe-S] cluster scaffold protein carrying a [4Fe-4S]2+ cluster + 2 S-Adenosyl-L-methionine + 2 Reduced [2Fe-2S] ferredoxin + 8 H+ <=> Dihydrolipoylprotein + [Fe-S] cluster scaffold protein + 2 Hydrogen sulfide + 4 Fe2+ + 2 L-Methionine + 2 5'-Deoxyadenosine + 2 Oxidized [2Fe-2S] ferredoxin (R12424, EC 2.8.1.8). Catalysed by lipoyl synthase: lipA.

## Further reactions
  2-Oxoglutarate + Thiamin diphosphate => 3-Carboxy-1-hydroxypropyl-ThPP. 2-Oxoglutarate + Thiamin diphosphate <=> 3-Carboxy-1-hydroxypropyl-ThPP + CO2 (R00621, EC 1.2.4.2). Catalysed by 2-oxoglutarate dehydrogenase E1 component: sucA (Mal15_14890).
  3-Carboxy-1-hydroxypropyl-ThPP + Enzyme N6-(lipoyl)lysine <=> [Dihydrolipoyllysine-residue succinyltransferase] S-succinyldihydrolipoyllysine + Thiamin diphosphate (R03316, EC 1.2.4.2). Catalysed by 2-oxoglutarate dehydrogenase E1 component: sucA.
  Links Thiamin diphosphate + 3-Methyl-2-oxobutanoic acid and 2-Methyl-1-hydroxypropyl-ThPP. 3-Methyl-2-oxobutanoic acid + Thiamin diphosphate <=> 2-Methyl-1-hydroxypropyl-ThPP + CO2 (R07599, EC 1.2.4.4). Catalysed by 2-oxoisovalerate dehydrogenase E1 component subunit alpha: bfmBAA (Mal15_56510); 2-oxoisovalerate dehydrogenase E1 component subunit beta: bfmBAB (Mal15_56500).
  Links 2-Methyl-1-hydroxypropyl-ThPP + Enzyme N6-(lipoyl)lysine and Thiamin diphosphate + [Dihydrolipoyllysine-residue (2-methylpropanoyl)transferase] S-(2-methylpropanoyl)dihydrolipoyllysine. 2-Methyl-1-hydroxypropyl-ThPP + Enzyme N6-(lipoyl)lysine <=> [Dihydrolipoyllysine-residue (2-methylpropanoyl)transferase] S-(2-methylpropanoyl)dihydrolipoyllysine + Thiamin diphosphate (R07600, EC 1.2.4.4). Catalysed by 2-oxoisovalerate dehydrogenase E1 component subunit alpha: bfmBAA; 2-oxoisovalerate dehydrogenase E1 component subunit beta: bfmBAB.
  Links Thiamin diphosphate + 4-Methyl-2-oxopentanoate and 3-Methyl-1-hydroxybutyl-ThPP. 4-Methyl-2-oxopentanoate + Thiamin diphosphate <=> 3-Methyl-1-hydroxybutyl-ThPP + CO2 (R07601, EC 1.2.4.4). Catalysed by 2-oxoisovalerate dehydrogenase E1 component subunit alpha: bfmBAA; 2-oxoisovalerate dehydrogenase E1 component subunit beta: bfmBAB.
  Links 3-Methyl-1-hydroxybutyl-ThPP + Enzyme N6-(lipoyl)lysine and Thiamin diphosphate + [Dihydrolipoyllysine-residue (2-methylpropanoyl)transferase] S-(3-methylbutanoyl)dihydrolipoyllysine. 3-Methyl-1-hydroxybutyl-ThPP + Enzyme N6-(lipoyl)lysine <=> [Dihydrolipoyllysine-residue (2-methylpropanoyl)transferase] S-(3-methylbutanoyl)dihydrolipoyllysine + Thiamin diphosphate (R07602, EC 1.2.4.4). Catalysed by 2-oxoisovalerate dehydrogenase E1 component subunit alpha: bfmBAA; 2-oxoisovalerate dehydrogenase E1 component subunit beta: bfmBAB.
  Links Thiamin diphosphate + (S)-3-Methyl-2-oxopentanoic acid and 2-Methyl-1-hydroxybutyl-ThPP. (S)-3-Methyl-2-oxopentanoic acid + Thiamin diphosphate <=> 2-Methyl-1-hydroxybutyl-ThPP + CO2 (R07603, EC 1.2.4.4). Catalysed by 2-oxoisovalerate dehydrogenase E1 component subunit alpha: bfmBAA; 2-oxoisovalerate dehydrogenase E1 component subunit beta: bfmBAB.
  Links 2-Methyl-1-hydroxybutyl-ThPP + Enzyme N6-(lipoyl)lysine and Thiamin diphosphate + [Dihydrolipoyllysine-residue (2-methylpropanoyl)transferase] S-(2-methylbutanoyl)dihydrolipoyllysine. 2-Methyl-1-hydroxybutyl-ThPP + Enzyme N6-(lipoyl)lysine <=> [Dihydrolipoyllysine-residue (2-methylpropanoyl)transferase] S-(2-methylbutanoyl)dihydrolipoyllysine + Thiamin diphosphate (R07604, EC 1.2.4.4). Catalysed by 2-oxoisovalerate dehydrogenase E1 component subunit alpha: bfmBAA; 2-oxoisovalerate dehydrogenase E1 component subunit beta: bfmBAB.
  [Dihydrolipoyllysine-residue succinyltransferase] S-glutaryldihydrolipoyllysine => Enzyme N6-(dihydrolipoyl)lysine + Glutaryl-CoA. Glutaryl-CoA + Enzyme N6-(dihydrolipoyl)lysine <=> CoA + [Dihydrolipoyllysine-residue succinyltransferase] S-glutaryldihydrolipoyllysine (R02571, EC 2.3.1.61). Catalysed by 2-oxoglutarate dehydrogenase E2 component (dihydrolipoamide succinyltransferase): sucB (Mal15_01210).
  [Dihydrolipoyllysine-residue succinyltransferase] S-succinyldihydrolipoyllysine => Succinyl-CoA + Enzyme N6-(dihydrolipoyl)lysine. Succinyl-CoA + Enzyme N6-(dihydrolipoyl)lysine <=> CoA + [Dihydrolipoyllysine-residue succinyltransferase] S-succinyldihydrolipoyllysine (R02570, EC 2.3.1.61). Catalysed by 2-oxoglutarate dehydrogenase E2 component (dihydrolipoamide succinyltransferase): sucB.
  (R)-Lipoate => Lipoyl-AMP. ATP + (R)-Lipoate <=> Diphosphate + Lipoyl-AMP (R07770, EC 6.3.1.20). Catalysed by lipoate---protein ligase: lplA (Mal15_49360).
  Octanoic acid => [Lipoyl-carrier protein E2]-N6-octanoyl-L-lysine. ATP + Octanoic acid + Lipoyl-carrier protein E2 <=> [Lipoyl-carrier protein E2]-N6-octanoyl-L-lysine + AMP + Diphosphate (R12429, EC 6.3.1.20). Catalysed by lipoate---protein ligase: lplA.
  (R)-Lipoate => Lipoylprotein. ATP + (R)-Lipoate + Glycine cleavage system H <=> Lipoylprotein + AMP + Diphosphate (R12433, EC 6.3.1.20). Catalysed by lipoate---protein ligase: lplA.
  Dihydrolipoate => Dihydrolipoyl-AMP. ATP + Dihydrolipoate <=> Dihydrolipoyl-AMP + Diphosphate (R12434). Catalysed by lipoate---protein ligase: lplA.
  (R)-Lipoate => Enzyme N6-(lipoyl)lysine. ATP + (R)-Lipoate + Lipoyl-carrier protein E2 <=> Enzyme N6-(lipoyl)lysine + AMP + Diphosphate (R12449, EC 6.3.1.20). Catalysed by lipoate---protein ligase: lplA.

The pathway described above: Lipoic acid metabolism - Stieleria maiorica
KEGG pathway smam00785
Class: Metabolism > Metabolism of cofactors and vitamins

## Modules complete in this genome
  Glycine cleavage system (M00621)
  Pyruvate oxidation, pyruvate => acetyl-CoA (M00307)
